Starch and sucrose metabolism - Wujia chipingensis
KEGG pathway wcp00500
Organism: Wujia chipingensis (Prokaryotes > Bacteria > Clostridia > Wujia)
Genes are placed on KEGG's reference pathway by orthology. The organism may not use every step.
Class: Metabolism > Carbohydrate metabolism

Glycogen biosynthesis, glucose-1P => glycogen/starch (module M00854, complete in this genome)
Step 1: D-Glucose 1-phosphate => UDP-glucose. Reaction R00289. No gene is listed for this step.
Step 2: UDP-glucose => Amylose. Reaction R00292. No gene is listed for this step.
Step 3: From the substrate of step 1: D-Glucose 1-phosphate => ADP-glucose. ATP + D-Glucose 1-phosphate <=> Diphosphate + ADP-glucose (R00948, EC 2.7.7.27). Catalysed by glucose-1-phosphate adenylyltransferase: H9Q76_04395, glgD (H9Q76_04400).
Step 4: ADP-glucose => Amylose. ADP-glucose + Amylose <=> ADP + Amylose (R02421, EC 2.4.1.21). Catalysed by starch synthase: glgA (H9Q76_08880).
Step 5: Amylose <=> Starch (R02110, EC 2.4.1.18). Catalysed by 1,4-alpha-glucan branching enzyme: glgB (H9Q76_05625), glgB (H9Q76_11565).

Glycogen degradation, glycogen => glucose-6P (module M00855, partly present)
Step 1: Starch => D-Glucose 1-phosphate. Starch + Orthophosphate <=> Amylose + D-Glucose 1-phosphate (R02111, EC 2.4.1.1). Catalysed by glycogen phosphorylase: H9Q76_00585, glgP (H9Q76_10985); 4-alpha-glucanotransferase: malQ (H9Q76_00130), malQ (H9Q76_10960).
Step 2: D-Glucose 1-phosphate <=> D-Glucose 6-phosphate (R08639, EC 5.4.2.2). Catalysed by phosphoglucomutase: H9Q76_13265.

Further reactions
- D-Glucose => D-Glucose 6-phosphate. ATP + D-Glucose <=> ADP + D-Glucose 6-phosphate (R00299, EC 2.7.1.2). Catalysed by glucokinase: H9Q76_04415.
- D-Glucose 6-phosphate <=> D-Fructose 6-phosphate (R00771, EC 5.3.1.9). Catalysed by glucose-6-phosphate isomerase: H9Q76_13430.
- Cellobiose => D-Glucose. Cellobiose + H2O <=> 2 D-Glucose (R00306, EC 3.2.1.21). Catalysed by beta-glucosidase: H9Q76_05405.
- Cellobiose => D-Glucose 1-phosphate + D-Glucose. Cellobiose + Orthophosphate <=> D-Glucose 1-phosphate + D-Glucose (R00952, EC 2.4.1.20). Catalysed by cellobiose phosphorylase: H9Q76_00640.
- 6-Phospho-beta-D-glucosyl-(1,4)-D-glucose => D-Glucose 6-phosphate + D-Glucose. 6-Phospho-beta-D-glucosyl-(1,4)-D-glucose + H2O <=> D-Glucose + D-Glucose 6-phosphate (R00839, EC 3.2.1.86). Catalysed by 6-phospho-beta-glucosidase: H9Q76_00355, H9Q76_01830.
- Cellulose => Cellodextrin. Cellulose + H2O <=> Cellulose + Cellodextrin (R11307, EC 3.2.1.4). Catalysed by endoglucanase: H9Q76_01310, H9Q76_05765, H9Q76_07080, H9Q76_13335.
- Cellodextrin => Cellobiose + D-Glucose. Cellodextrin + (n-2) H2O <=> (n-2) D-Glucose + Cellobiose (R02887, EC 3.2.1.21). Catalysed by beta-glucosidase: H9Q76_05405.
- Cellodextrin <=> Cellobiose (R11308, EC 3.2.1.4). Catalysed by endoglucanase: H9Q76_01310, H9Q76_05765, H9Q76_07080, H9Q76_13335.
- Starch <=> Dextrin + Maltose (R02112, EC 3.2.1.1, 3.2.1.133). Catalysed by alpha-amylase: H9Q76_10160; cyclomaltodextrinase / maltogenic alpha-amylase / neopullulanase: H9Q76_10455.
- Maltose => D-Glucose. Maltose + H2O <=> 2 D-Glucose (R00028, EC 3.2.1.20). Catalysed by alpha-glucosidase: H9Q76_11905, H9Q76_12540.
- Maltose => D-Glucose + Amylose. Amylose + n D-Glucose <=> n Maltose (R05196, EC 2.4.1.25). Catalysed by 4-alpha-glucanotransferase: malQ.
- Cyclomaltodextrin => Maltodextrin. Cyclomaltodextrin + H2O <=> Maltodextrin (R03122, EC 3.2.1.54). Catalysed by cyclomaltodextrinase / maltogenic alpha-amylase / neopullulanase: H9Q76_10455.
- Maltodextrin => Maltose. Maltodextrin + H2O <=> Maltose (R11262, EC 3.2.1.1, 3.2.1.133). Catalysed by alpha-amylase: H9Q76_10160; cyclomaltodextrinase / maltogenic alpha-amylase / neopullulanase: H9Q76_10455.
- Sucrose => D-Glucose + D-Fructose. Sucrose + H2O <=> D-Fructose + D-Glucose (R00801, EC 3.2.1.20, 3.2.1.26). Catalysed by alpha-glucosidase: H9Q76_11905, H9Q76_12540; beta-fructofuranosidase: H9Q76_08070.
- D-Fructose => D-Fructose 6-phosphate. ATP + D-Fructose <=> ADP + D-Fructose 6-phosphate (R00760, EC 2.7.1.4). Catalysed by fructokinase: H9Q76_08065.
- Sucrose 6-phosphate => D-Fructose + D-Glucose 6-phosphate. Sucrose 6-phosphate + H2O <=> D-Fructose + D-Glucose 6-phosphate (R03921, EC 3.2.1.26). Catalysed by beta-fructofuranosidase: H9Q76_08070.
- beta-D-Glucoside => D-Glucose. beta-D-Glucoside + H2O <=> D-Glucose + ROH (R03527, EC 3.2.1.21). Catalysed by beta-glucosidase: H9Q76_05405.

Modules complete in this genome
- Glycogen biosynthesis, glucose-1P => glycogen/starch (M00854)
